Riboflavin/FAD biosynthesis in Agreia COWG

Genome GCF_904528075.1 (Actinomycetota); 9 of 12 orthologous groups present.

- ribA, GTP cyclohydrolase II (COG0807; EC 3.5.4.25): AGREI_RS03615 (WP_202567273.1, 417 aa)
- ArfB, 2-amino-5-formylamino-6-ribosylaminopyrimidin-4-one 5'-monophosphate deformylase (COG1402; EC 3.5.1.102): AGREI_RS04930 (WP_202566419.1, 263 aa), AGREI_RS04990 (WP_237657151.1, 253 aa)
- RibD1, Diaminohydroxyphosphoribosylaminopyrimidine deaminase (COG0117; EC 3.5.4.26): AGREI_RS03625 (WP_202566164.1, 349 aa)
- RibD2, 5-amino-6-(5-phosphoribosylamino)uracil reductase (COG1985; EC 1.1.1.193): AGREI_RS03625 (WP_202566164.1, 349 aa), AGREI_RS04375 (WP_202566294.1, 262 aa)
- RibB, 3,4-dihydroxy-2-butanone 4-phosphate synthase (COG0108; EC 4.1.99.12): AGREI_RS03615 (WP_202567273.1, 417 aa)
- RibE, 6,7-dimethyl-8-ribityllumazine synthase (COG0054; EC 2.5.1.78): AGREI_RS03610 (WP_202566162.1, 159 aa)
- RibC, Riboflavin synthase (COG0307; EC 2.5.1.9): AGREI_RS03620 (WP_202566163.1, 208 aa)
- RibF1, FAD synthase (COG0196; EC 2.7.7.2): AGREI_RS08655 (WP_202562834.1, 311 aa)
- RibL, FAD synthase (COG0615; EC 2.7.7.2): AGREI_RS02350 (WP_202565952.1, 154 aa)
Not found in this genome: gch3 (COG2429), RibCA (COG1731), RifK (COG1339)
